Organism: Succinivibrio dextrinosolvens ASCUSBF53, genome GCF_016747875.1 (Gammaproteobacteria); 1 of 6 orthologous groups of one pathway present.

- ChiX, Type X secretion system peptidoglycan hydrolase component ChiX (COG6078): JKJ12_RS01515 (WP_202108516.1, 251 aa), JKJ12_RS04315 (WP_202108862.1, 244 aa)
Not found in this genome: ChiW (COG6077), ChiY (COG6079), ChiZ (COG6080), LydA (COG6081), ZliS (COG3926)

Pathway or system: Type X secretion system.
